Pyrimidine metabolism in Aeromonas bestiarum
Subsystem of Aeromonas_bestiarum_S23_bc23__testmultiplegenomes_RAST_fbamodel_SEED_model (TheMEMOLab/SalmonMicrobialGenomeAtlas_SMGA), a genome-scale metabolic model of Aeromonas bestiarum. It holds 70 reactions and 41 genes.
The model file names no subsystems; reactions are grouped by the subsystem or pathway that their identifiers have in BiGG, VMH, KEGG or MetaCyc, so a group may be only a fragment of its pathway.

1. ATP:CMP phosphotransferase (rxn00364_c0), EC 2.7.4.14, 2.7.4.25
   ATP + CMP + H+ <=> ADP + CDP  (cytosol_0)
   Genes: Aeromonas_bestiarum_S23_bc23__testmultiplegenomes.RAST.CDS.1761

2. 2'-Deoxycytidine diphosphate:oxidized-thioredoxin 2'-oxidoreductase (rxn06076_c0), EC 1.17.4.1
   CDP + trdrd => H2O + dCDP + trdox  (cytosol_0)
   Genes: Aeromonas_bestiarum_S23_bc23__testmultiplegenomes.RAST.CDS.1329 or Aeromonas_bestiarum_S23_bc23__testmultiplegenomes.RAST.CDS.1330

3. ATP dCDP phosphotransferase (rxn01673_c0), EC 2.7.4.6
   ATP + dCDP <=> ADP + dCTP  (cytosol_0)
   Genes: Aeromonas_bestiarum_S23_bc23__testmultiplegenomes.RAST.CDS.1817

4. dCTP:cytidine 5'-phosphotransferase (rxn01705_c0), EC 2.7.1.48
   dCTP + Cytidine <=> CMP + H+ + dCDP  (cytosol_0)
   Genes: Aeromonas_bestiarum_S23_bc23__testmultiplegenomes.RAST.CDS.1437

5. ATP dCMP phosphotransferase (rxn01219_c0), EC 2.7.4.14, 2.7.4.25
   ATP + H+ + dCMP <=> ADP + dCDP  (cytosol_0)
   Genes: Aeromonas_bestiarum_S23_bc23__testmultiplegenomes.RAST.CDS.1761

6. dCTP:uridine 5'-phosphotransferase (rxn01674_c0), EC 2.7.1.48
   Uridine + dCTP <=> H+ + UMP + dCDP  (cytosol_0)
   Genes: Aeromonas_bestiarum_S23_bc23__testmultiplegenomes.RAST.CDS.1437

7. dATP:uridine 5'-phosphotransferase (rxn01129_c0), EC 2.7.1.48
   dATP + Uridine <=> H+ + UMP + dADP  (cytosol_0)
   Genes: Aeromonas_bestiarum_S23_bc23__testmultiplegenomes.RAST.CDS.1437

8. Uridine 5'-monophosphate phosphohydrolase (rxn00708_c0), EC 3.1.3.5
   H2O + UMP => Phosphate + Uridine  (cytosol_0)
   Genes: (Aeromonas_bestiarum_S23_bc23__testmultiplegenomes.RAST.CDS.3738 or Aeromonas_bestiarum_S23_bc23__testmultiplegenomes.RAST.CDS.698 or Aeromonas_bestiarum_S23_bc23__testmultiplegenomes.RAST.CDS.2891) or (Aeromonas_bestiarum_S23_bc23__testmultiplegenomes.RAST.CDS.1151 or Aeromonas_bestiarum_S23_bc23__testmultiplegenomes.RAST.CDS.2705 or Aeromonas_bestiarum_S23_bc23__testmultiplegenomes.RAST.CDS.370) or Aeromonas_bestiarum_S23_bc23__testmultiplegenomes.RAST.CDS.2891

9. dTTP:uridine 5'-phosphotransferase (rxn01516_c0), EC 2.7.1.48
   Uridine + TTP => H+ + UMP + dTDP  (cytosol_0)
   Genes: Aeromonas_bestiarum_S23_bc23__testmultiplegenomes.RAST.CDS.1437

10. dGTP:uridine 5'-phosphotransferase (rxn01370_c0), EC 2.7.1.48
   dGTP + Uridine <=> H+ + UMP + dGDP  (cytosol_0)
   Genes: Aeromonas_bestiarum_S23_bc23__testmultiplegenomes.RAST.CDS.1437

11. ATP UMP phosphotransferase (rxn00119_c0), EC 2.7.4.14, 2.7.4.22, 2.7.4.4
   ATP + H+ + UMP <=> ADP + UDP  (cytosol_0)
   Genes: Aeromonas_bestiarum_S23_bc23__testmultiplegenomes.RAST.CDS.2494

12. dUTP:uridine 5'-phosphotransferase (rxn01679_c0), EC 2.7.1.48
   Uridine + dUTP <=> H+ + UMP + dUDP  (cytosol_0)
   Genes: Aeromonas_bestiarum_S23_bc23__testmultiplegenomes.RAST.CDS.1437

13. ITP:uridine 5'-phosphotransferase (rxn00715_c0), EC 2.7.1.48
   ITP + Uridine <=> H+ + IDP + UMP  (cytosol_0)
   Genes: Aeromonas_bestiarum_S23_bc23__testmultiplegenomes.RAST.CDS.1437

14. ITP:cytidine 5'-phosphotransferase (rxn00707_c0), EC 2.7.1.48
   ITP + Cytidine <=> CMP + H+ + IDP  (cytosol_0)
   Genes: Aeromonas_bestiarum_S23_bc23__testmultiplegenomes.RAST.CDS.1437

15. dUTP:cytidine 5'-phosphotransferase (rxn01706_c0), EC 2.7.1.48
   dUTP + Cytidine <=> CMP + H+ + dUDP  (cytosol_0)
   Genes: Aeromonas_bestiarum_S23_bc23__testmultiplegenomes.RAST.CDS.1437

16. ATP dUDP phosphotransferase (rxn01678_c0), EC 2.7.4.6
   ATP + dUDP <=> ADP + dUTP  (cytosol_0)
   Genes: Aeromonas_bestiarum_S23_bc23__testmultiplegenomes.RAST.CDS.1817

17. dUTP nucleotidohydrolase (rxn01519_c0), EC 3.6.1.19, 3.6.1.23
   H2O + dUTP => PPi + 2 H+ + dUMP  (cytosol_0)
   Genes: Aeromonas_bestiarum_S23_bc23__testmultiplegenomes.RAST.CDS.3597

18. ATP dUMP phosphotransferase (rxn01517_c0), EC 2.7.4.4, 2.7.4.9
   ATP + H+ + dUMP <=> ADP + dUDP  (cytosol_0)
   Genes: Aeromonas_bestiarum_S23_bc23__testmultiplegenomes.RAST.CDS.1413

19. 2 Deoxyuridine 5 monophosphate phosphohydrolase (rxn01521_c0), EC 3.1.3.5
   H2O + dUMP => Phosphate + Deoxyuridine  (cytosol_0)
   Genes: Aeromonas_bestiarum_S23_bc23__testmultiplegenomes.RAST.CDS.2891 or Aeromonas_bestiarum_S23_bc23__testmultiplegenomes.RAST.CDS.2891 or (Aeromonas_bestiarum_S23_bc23__testmultiplegenomes.RAST.CDS.1151 or Aeromonas_bestiarum_S23_bc23__testmultiplegenomes.RAST.CDS.370 or Aeromonas_bestiarum_S23_bc23__testmultiplegenomes.RAST.CDS.2705) or (Aeromonas_bestiarum_S23_bc23__testmultiplegenomes.RAST.CDS.2891 or Aeromonas_bestiarum_S23_bc23__testmultiplegenomes.RAST.CDS.3738 or Aeromonas_bestiarum_S23_bc23__testmultiplegenomes.RAST.CDS.698)

20. ATP:deoxyuridine 5'-phosphotransferase (rxn01518_c0), EC 2.7.1.21
   ATP + Deoxyuridine => ADP + H+ + dUMP  (cytosol_0)
   Genes: Aeromonas_bestiarum_S23_bc23__testmultiplegenomes.RAST.CDS.1746

21. 5,10-Methylenetetrahydrofolate:dUMP C-methyltransferase (rxn01520_c0), EC 2.1.1.45
   5-10-Methylenetetrahydrofolate + dUMP => dTMP + Dihydrofolate  (cytosol_0)
   Genes: Aeromonas_bestiarum_S23_bc23__testmultiplegenomes.RAST.CDS.3049

22. Thymidylate 5'-phosphohydrolase (rxn01145_c0), EC 3.1.3.35, 3.1.3.5
   H2O + dTMP => Phosphate + Thymidine  (cytosol_0)
   Genes: (Aeromonas_bestiarum_S23_bc23__testmultiplegenomes.RAST.CDS.3738 or Aeromonas_bestiarum_S23_bc23__testmultiplegenomes.RAST.CDS.698 or Aeromonas_bestiarum_S23_bc23__testmultiplegenomes.RAST.CDS.2891) or (Aeromonas_bestiarum_S23_bc23__testmultiplegenomes.RAST.CDS.370 or Aeromonas_bestiarum_S23_bc23__testmultiplegenomes.RAST.CDS.2705 or Aeromonas_bestiarum_S23_bc23__testmultiplegenomes.RAST.CDS.1151) or Aeromonas_bestiarum_S23_bc23__testmultiplegenomes.RAST.CDS.2891

23. thymidine phosphate deoxy alpha D ribosyltransferase (rxn01146_c0), EC 2.4.2.2, 2.4.2.4
   Phosphate + Thymidine <=> Thymine + deoxyribose-1-phosphate  (cytosol_0)
   Genes: Aeromonas_bestiarum_S23_bc23__testmultiplegenomes.RAST.CDS.4349

24. deoxyuridine:orthophosphate 2-deoxy-D-ribosyltransferase (rxn01799_c0), EC 2.4.2.1, 2.4.2.23, 2.4.2.3
   Phosphate + Deoxyuridine <=> Uracil + deoxyribose-1-phosphate  (cytosol_0)
   Genes: Aeromonas_bestiarum_S23_bc23__testmultiplegenomes.RAST.CDS.518 or Aeromonas_bestiarum_S23_bc23__testmultiplegenomes.RAST.CDS.4351

25. uracil hydro lyase adding D ribose 5 phosphatepseudouridine 5 phosphate forming (rxn00776_c0), EC 3.2.-.-, 4.2.1.70
   Uracil + ribose-5-phosphate => H2O + Pseudouridine 5'-phosphate  (cytosol_0)
   Genes: Aeromonas_bestiarum_S23_bc23__testmultiplegenomes.RAST.CDS.121

26. UMP diphosphate phospho alpha D ribosyltransferase (rxn00711_c0), EC 2.4.2.9
   Uracil + PRPP => PPi + H+ + UMP  (cytosol_0)
   Genes: Aeromonas_bestiarum_S23_bc23__testmultiplegenomes.RAST.CDS.708

27. Uridine ribohydrolase (rxn00797_c0), EC 3.2.2.3, 3.2.2.8
   H2O + Uridine <=> Uracil + D-Ribose  (cytosol_0)
   Genes: Aeromonas_bestiarum_S23_bc23__testmultiplegenomes.RAST.CDS.2142

28. Uridine phosphate alpha D ribosyltransferase (rxn01366_c0), EC 2.4.2.2, 2.4.2.3
   Phosphate + Uridine <=> Uracil + Ribose 1-phosphate  (cytosol_0)
   Genes: Aeromonas_bestiarum_S23_bc23__testmultiplegenomes.RAST.CDS.2144

29. Cytidine ribohydrolase (rxn01541_c0), EC 3.2.2.3, 3.2.2.8
   H2O + Cytidine <=> D-Ribose + Cytosine  (cytosol_0)
   Genes: Aeromonas_bestiarum_S23_bc23__testmultiplegenomes.RAST.CDS.2142

30. Cytosine aminohydrolase (rxn00717_c0), EC 3.5.4.1
   H2O + H+ + Cytosine => NH3 + Uracil  (cytosol_0)
   Genes: Aeromonas_bestiarum_S23_bc23__testmultiplegenomes.RAST.CDS.3722

31. Cytidine 5 monophosphate phosphoribohydrolase (rxn00362_c0), EC 3.2.2.10
   H2O + CMP <=> ribose-5-phosphate + Cytosine  (cytosol_0)
   Genes: Aeromonas_bestiarum_S23_bc23__testmultiplegenomes.RAST.CDS.2519

32. ATP:thymidine 5'-phosphotransferase (rxn01143_c0), EC 2.7.1.21
   ATP + Thymidine => ADP + H+ + dTMP  (cytosol_0)
   Genes: Aeromonas_bestiarum_S23_bc23__testmultiplegenomes.RAST.CDS.1746

33. ATP:dTMP phosphotransferase (rxn01513_c0), EC 2.7.4.12, 2.7.4.13, 2.7.4.9
   ATP + H+ + dTMP <=> ADP + dTDP  (cytosol_0)
   Genes: Aeromonas_bestiarum_S23_bc23__testmultiplegenomes.RAST.CDS.1413

34. ATP dTDP phosphotransferase (rxn01512_c0), EC 2.7.4.6
   ATP + dTDP <=> ADP + TTP  (cytosol_0)
   Genes: Aeromonas_bestiarum_S23_bc23__testmultiplegenomes.RAST.CDS.1817

35. dTTP:cytidine 5'-phosphotransferase (rxn01515_c0), EC 2.7.1.48
   TTP + Cytidine => CMP + H+ + dTDP  (cytosol_0)
   Genes: Aeromonas_bestiarum_S23_bc23__testmultiplegenomes.RAST.CDS.1437

36. dGTP:cytidine 5'-phosphotransferase (rxn01510_c0), EC 2.7.1.48
   dGTP + Cytidine <=> CMP + H+ + dGDP  (cytosol_0)
   Genes: Aeromonas_bestiarum_S23_bc23__testmultiplegenomes.RAST.CDS.1437

37. UTP:uridine 5'-phosphotransferase (rxn00712_c0), EC 2.7.1.48
   UTP + Uridine => UDP + H+ + UMP  (cytosol_0)
   Genes: Aeromonas_bestiarum_S23_bc23__testmultiplegenomes.RAST.CDS.1437

38. GTP:uridine 5'-phosphotransferase (rxn00713_c0), EC 2.7.1.48
   GTP + Uridine => GDP + H+ + UMP  (cytosol_0)
   Genes: Aeromonas_bestiarum_S23_bc23__testmultiplegenomes.RAST.CDS.1437

39. ATP:uridine 5'-phosphotransferase (rxn00709_c0), EC 2.7.1.48
   ATP + Uridine => ADP + H+ + UMP  (cytosol_0)
   Genes: Aeromonas_bestiarum_S23_bc23__testmultiplegenomes.RAST.CDS.1437

40. dATP:cytidine 5'-phosphotransferase (rxn01128_c0), EC 2.7.1.48
   dATP + Cytidine <=> CMP + H+ + dADP  (cytosol_0)
   Genes: Aeromonas_bestiarum_S23_bc23__testmultiplegenomes.RAST.CDS.1437

41. dCTP aminohydrolase (rxn01672_c0), EC 3.5.4.13
   H2O + H+ + dCTP => NH3 + dUTP  (cytosol_0)
   Genes: Aeromonas_bestiarum_S23_bc23__testmultiplegenomes.RAST.CDS.1436

42. ATP CDP phosphotransferase (rxn00409_c0), EC 2.7.4.6
   ATP + CDP <=> ADP + CTP  (cytosol_0)
   Genes: Aeromonas_bestiarum_S23_bc23__testmultiplegenomes.RAST.CDS.1817

43. 2 Deoxyuridine 5 triphosphate oxydized thioredoxin 2 oxidoreductase (rxn05235_c0), EC 1.17.4.2
   CTP + trdrd => H2O + dCTP + trdox  (cytosol_0)
   Genes: Aeromonas_bestiarum_S23_bc23__testmultiplegenomes.RAST.CDS.2442

44. CTP aminohydrolase (rxn00407_c0), EC 3.5.4.13
   H2O + CTP + H+ => NH3 + UTP  (cytosol_0)
   Genes: Aeromonas_bestiarum_S23_bc23__testmultiplegenomes.RAST.CDS.1436

45. Uridine triphosphate pyrophosphohydrolase (rxn00463_c0), EC 3.6.1.19, 3.6.1.8
   H2O + UTP => PPi + 2 H+ + UMP  (cytosol_0)
   Genes: Aeromonas_bestiarum_S23_bc23__testmultiplegenomes.RAST.CDS.2898

46. UTP L glutamine amido ligase ADP forming (rxn00412_c0), EC 6.3.4.2
   H2O + ATP + L-Glutamine + UTP => ADP + Phosphate + L-Glutamate + CTP + 2 H+  (cytosol_0)
   Genes: Aeromonas_bestiarum_S23_bc23__testmultiplegenomes.RAST.CDS.2897

47. CTP diphosphohydrolase diphosphate forming (rxn00367_c0), EC 3.6.1.-, 3.6.1.65, 3.6.1.8
   H2O + CTP => PPi + CMP + 2 H+  (cytosol_0)
   Genes: Aeromonas_bestiarum_S23_bc23__testmultiplegenomes.RAST.CDS.2898

48. 2 Deoxyuridine 5 triphosphate oxydized thioredoxin 2 oxidoreductase (rxn05236_c0), EC 1.17.4.2
   UTP + trdrd => H2O + dUTP + trdox  (cytosol_0)
   Genes: Aeromonas_bestiarum_S23_bc23__testmultiplegenomes.RAST.CDS.2442

49. UTP:ammonia ligase(ADP-forming) (rxn00410_c0), EC 6.3.4.2
   ATP + NH3 + UTP => ADP + Phosphate + CTP + 2 H+  (cytosol_0)
   Genes: Aeromonas_bestiarum_S23_bc23__testmultiplegenomes.RAST.CDS.2897

50. UTP:cytidine 5'-phosphotransferase (rxn00368_c0), EC 2.7.1.48
   UTP + Cytidine => UDP + CMP + H+  (cytosol_0)
   Genes: Aeromonas_bestiarum_S23_bc23__testmultiplegenomes.RAST.CDS.1437

51. ATP UDP phosphotransferase (rxn00117_c0), EC 2.7.4.6
   ATP + UDP <=> ADP + UTP  (cytosol_0)
   Genes: Aeromonas_bestiarum_S23_bc23__testmultiplegenomes.RAST.CDS.1817

52. ATP 2 deoxy 5 hydroxymethylcytidine 5 diphosphate phosphotransferase (rxn00107_c0), EC 2.7.4.6
   ATP + 2'-Deoxy-5-hydroxymethylcytidine-5'-diphosphate => ADP + 2'-Deoxy-5-hydroxymethylcytidine-5'-triphosphate  (cytosol_0)
   Genes: Aeromonas_bestiarum_S23_bc23__testmultiplegenomes.RAST.CDS.1817

53. 2'-Deoxycytidine 5'-monophosphate phosphohydrolase (rxn01218_c0), EC 3.1.3.-, 3.1.3.5
   H2O + dCMP => Phosphate + Deoxycytidine  (cytosol_0)
   Genes: Aeromonas_bestiarum_S23_bc23__testmultiplegenomes.RAST.CDS.2891 or (Aeromonas_bestiarum_S23_bc23__testmultiplegenomes.RAST.CDS.1151 or Aeromonas_bestiarum_S23_bc23__testmultiplegenomes.RAST.CDS.370 or Aeromonas_bestiarum_S23_bc23__testmultiplegenomes.RAST.CDS.2705) or (Aeromonas_bestiarum_S23_bc23__testmultiplegenomes.RAST.CDS.2891 or Aeromonas_bestiarum_S23_bc23__testmultiplegenomes.RAST.CDS.3738 or Aeromonas_bestiarum_S23_bc23__testmultiplegenomes.RAST.CDS.698)

54. Deoxycytidine aminohydrolase (rxn01800_c0), EC 3.5.4.14, 3.5.4.5
   H2O + H+ + Deoxycytidine => NH3 + Deoxyuridine  (cytosol_0)
   Genes: Aeromonas_bestiarum_S23_bc23__testmultiplegenomes.RAST.CDS.1128

55. Orotidine 5 phosphate diphosphate phospho alpha D ribosyl transferase (rxn01362_c0), EC 2.4.2.10
   PRPP + Orotate => PPi + H+ + Orotidylic acid  (cytosol_0)
   Genes: Aeromonas_bestiarum_S23_bc23__testmultiplegenomes.RAST.CDS.3812

56. orotidine 5 phosphate carboxy lyase UMP forming (rxn00710_c0), EC 4.1.1.23
   H+ + Orotidylic acid => CO2 + UMP  (cytosol_0)
   Genes: Aeromonas_bestiarum_S23_bc23__testmultiplegenomes.RAST.CDS.1756

57. (S)-Dihydroorotate amidohydrolase (rxn01465_c0), EC 3.5.2.3
   H2O + S-Dihydroorotate <=> H+ + N-Carbamoyl-L-aspartate  (cytosol_0)
   Genes: Aeromonas_bestiarum_S23_bc23__testmultiplegenomes.RAST.CDS.996

58. 2',3'-Cyclic CMP 3'-nucleotidohydrolase (rxn02762_c0), EC 3.1.4.16
   H2O + 2',3'-Cyclic CMP => H+ + 3'-CMP  (cytosol_0)
   Genes: Aeromonas_bestiarum_S23_bc23__testmultiplegenomes.RAST.CDS.3189

59. ATP:pseudouridine 5'-phosphotransferase (rxn02375_c0), EC 2.7.1.83
   ATP + Pseudouridine => ADP + H+ + Pseudouridine 5'-phosphate  (cytosol_0)
   Genes: Aeromonas_bestiarum_S23_bc23__testmultiplegenomes.RAST.CDS.120

60. Cytidine-5'-monophosphate phosphohydrolase (rxn00363_c0), EC 3.1.3.5, 3.1.3.91
   H2O + CMP => Phosphate + Cytidine  (cytosol_0)
   Genes: (Aeromonas_bestiarum_S23_bc23__testmultiplegenomes.RAST.CDS.3738 or Aeromonas_bestiarum_S23_bc23__testmultiplegenomes.RAST.CDS.698 or Aeromonas_bestiarum_S23_bc23__testmultiplegenomes.RAST.CDS.2891) or (Aeromonas_bestiarum_S23_bc23__testmultiplegenomes.RAST.CDS.1151 or Aeromonas_bestiarum_S23_bc23__testmultiplegenomes.RAST.CDS.370 or Aeromonas_bestiarum_S23_bc23__testmultiplegenomes.RAST.CDS.2705) or Aeromonas_bestiarum_S23_bc23__testmultiplegenomes.RAST.CDS.2891

61. GTP:cytidine 5'-phosphotransferase (rxn00369_c0), EC 2.7.1.-, 2.7.1.48
   GTP + Cytidine => GDP + CMP + H+  (cytosol_0)
   Genes: Aeromonas_bestiarum_S23_bc23__testmultiplegenomes.RAST.CDS.1437

62. ATP:cytidine 5'-phosphotransferase (rxn00365_c0), EC 2.7.1.-, 2.7.1.213, 2.7.1.48
   ATP + Cytidine => ADP + CMP + H+  (cytosol_0)
   Genes: Aeromonas_bestiarum_S23_bc23__testmultiplegenomes.RAST.CDS.1437

63. Cytidine aminohydrolase (rxn01368_c0), EC 3.5.4.5
   H2O + H+ + Cytidine => NH3 + Uridine  (cytosol_0)
   Genes: Aeromonas_bestiarum_S23_bc23__testmultiplegenomes.RAST.CDS.1128

64. 2',3'-Cyclic UMP 3'-nucleotidohydrolase (rxn02522_c0), EC 3.1.4.16
   H2O + 2',3'-Cyclic UMP => H+ + 3'-UMP  (cytosol_0)
   Genes: Aeromonas_bestiarum_S23_bc23__testmultiplegenomes.RAST.CDS.3189

65. 5-Methylcytosine aminohydrolase (rxn01025_c0), EC 3.5.4.1
   H2O + H+ + 5-Methylcytosine => NH3 + Thymine  (cytosol_0)
   Genes: Aeromonas_bestiarum_S23_bc23__testmultiplegenomes.RAST.CDS.3722

66. hydrogen carbonate L glutamine amido ligase ADP forming carbamate phosphorylating (rxn00414_c0), EC 6.3.5.5
   H2O + 2 ATP + L-Glutamine + H2CO3 => 2 ADP + Phosphate + L-Glutamate + 2 H+ + Carbamoylphosphate  (cytosol_0)
   Genes: Aeromonas_bestiarum_S23_bc23__testmultiplegenomes.RAST.CDS.865 and Aeromonas_bestiarum_S23_bc23__testmultiplegenomes.RAST.CDS.864

67. Carbamoyl-phosphate:L-aspartate carbamoyltransferase (rxn01018_c0), EC 2.1.3.2
   L-Aspartate + Carbamoylphosphate => Phosphate + H+ + N-Carbamoyl-L-aspartate  (cytosol_0)
   Genes: Aeromonas_bestiarum_S23_bc23__testmultiplegenomes.RAST.CDS.3918 or Aeromonas_bestiarum_S23_bc23__testmultiplegenomes.RAST.CDS.3917

68. 2 Deoxyuridine 5 diphosphate oxidized thioredoxin 2 oxidoreductase (rxn06075_c0), EC 1.17.4.1
   UDP + trdrd => H2O + dUDP + trdox  (cytosol_0)
   Genes: Aeromonas_bestiarum_S23_bc23__testmultiplegenomes.RAST.CDS.1329 or Aeromonas_bestiarum_S23_bc23__testmultiplegenomes.RAST.CDS.1330

69. NADPH oxidized thioredoxin oxidoreductase (rxn05289_c0), EC 1.6.4.5, 1.8.1.9
   NADP + trdrd => NADPH + H+ + trdox  (cytosol_0)
   Genes: Aeromonas_bestiarum_S23_bc23__testmultiplegenomes.RAST.CDS.1091

70. 3 hydroxypropionate NADP plus oxidoreductase (rxn16149_c0), EC 1.1.1.-, 1.1.1.298
   NADP + Hydracrylic acid <=> NADPH + H+ + 3-Oxopropanoate  (cytosol_0)
   Genes: Aeromonas_bestiarum_S23_bc23__testmultiplegenomes.RAST.CDS.3255

Genes: Aeromonas_bestiarum_S23_bc23__testmultiplegenomes.RAST.CDS.1761, Aeromonas_bestiarum_S23_bc23__testmultiplegenomes.RAST.CDS.1817, Aeromonas_bestiarum_S23_bc23__testmultiplegenomes.RAST.CDS.1437, Aeromonas_bestiarum_S23_bc23__testmultiplegenomes.RAST.CDS.2891, Aeromonas_bestiarum_S23_bc23__testmultiplegenomes.RAST.CDS.1151, Aeromonas_bestiarum_S23_bc23__testmultiplegenomes.RAST.CDS.370, Aeromonas_bestiarum_S23_bc23__testmultiplegenomes.RAST.CDS.2705, Aeromonas_bestiarum_S23_bc23__testmultiplegenomes.RAST.CDS.3738, Aeromonas_bestiarum_S23_bc23__testmultiplegenomes.RAST.CDS.698, Aeromonas_bestiarum_S23_bc23__testmultiplegenomes.RAST.CDS.2442, Aeromonas_bestiarum_S23_bc23__testmultiplegenomes.RAST.CDS.1756, Aeromonas_bestiarum_S23_bc23__testmultiplegenomes.RAST.CDS.3722, Aeromonas_bestiarum_S23_bc23__testmultiplegenomes.RAST.CDS.3812, Aeromonas_bestiarum_S23_bc23__testmultiplegenomes.RAST.CDS.996, Aeromonas_bestiarum_S23_bc23__testmultiplegenomes.RAST.CDS.3189, Aeromonas_bestiarum_S23_bc23__testmultiplegenomes.RAST.CDS.2898, Aeromonas_bestiarum_S23_bc23__testmultiplegenomes.RAST.CDS.4349, Aeromonas_bestiarum_S23_bc23__testmultiplegenomes.RAST.CDS.120, Aeromonas_bestiarum_S23_bc23__testmultiplegenomes.RAST.CDS.1746, Aeromonas_bestiarum_S23_bc23__testmultiplegenomes.RAST.CDS.121, Aeromonas_bestiarum_S23_bc23__testmultiplegenomes.RAST.CDS.708, Aeromonas_bestiarum_S23_bc23__testmultiplegenomes.RAST.CDS.2142, Aeromonas_bestiarum_S23_bc23__testmultiplegenomes.RAST.CDS.2897, Aeromonas_bestiarum_S23_bc23__testmultiplegenomes.RAST.CDS.3918, Aeromonas_bestiarum_S23_bc23__testmultiplegenomes.RAST.CDS.3917, Aeromonas_bestiarum_S23_bc23__testmultiplegenomes.RAST.CDS.1436, Aeromonas_bestiarum_S23_bc23__testmultiplegenomes.RAST.CDS.865, Aeromonas_bestiarum_S23_bc23__testmultiplegenomes.RAST.CDS.864, Aeromonas_bestiarum_S23_bc23__testmultiplegenomes.RAST.CDS.2144, Aeromonas_bestiarum_S23_bc23__testmultiplegenomes.RAST.CDS.1413, Aeromonas_bestiarum_S23_bc23__testmultiplegenomes.RAST.CDS.1128, Aeromonas_bestiarum_S23_bc23__testmultiplegenomes.RAST.CDS.2519, Aeromonas_bestiarum_S23_bc23__testmultiplegenomes.RAST.CDS.1329, Aeromonas_bestiarum_S23_bc23__testmultiplegenomes.RAST.CDS.1330, Aeromonas_bestiarum_S23_bc23__testmultiplegenomes.RAST.CDS.2494, Aeromonas_bestiarum_S23_bc23__testmultiplegenomes.RAST.CDS.518, Aeromonas_bestiarum_S23_bc23__testmultiplegenomes.RAST.CDS.4351, Aeromonas_bestiarum_S23_bc23__testmultiplegenomes.RAST.CDS.3597, Aeromonas_bestiarum_S23_bc23__testmultiplegenomes.RAST.CDS.1091, Aeromonas_bestiarum_S23_bc23__testmultiplegenomes.RAST.CDS.3049, Aeromonas_bestiarum_S23_bc23__testmultiplegenomes.RAST.CDS.3255